Organism: Streptomyces aurantiacus. Proteins placed by automatic annotation (unreviewed entries).

Sub-pathway: sirohydrochlorin from precorrin-2
Step 1 of 1: precorrin-2 dehydrogenase (EC 1.3.1.76). Genes: GCM10017557_67710 (A0A7G1PA28)
  precorrin-2 + NAD(+) = sirohydrochlorin + NADH + 2 H(+) [RHEA:15613]

Pathway: siroheme biosynthesis (porphyrin-containing compound metabolism) in Streptomyces aurantiacus.
